# Nitrotoluene degradation - Aminipila luticellarii
KEGG pathway amij00633
Organism: Aminipila luticellarii (Prokaryotes > Bacteria > Clostridia > Aminipila)
Derived from the reference map by orthology, which does not show that the pathway is active here.
Class: Metabolism > Xenobiotics biodegradation and metabolism

Reactions
  2,4-Diamino-6-nitrotoluene <=> 2,4-Diamino-6-hydroxylaminotoluene (R08034, EC 1.2.7.1, 1.2.7.4). Catalysed by pyruvate ferredoxin oxidoreductase alpha subunit: porA (EQM06_07025); pyruvate ferredoxin oxidoreductase beta subunit: EQM06_07020; pyruvate ferredoxin oxidoreductase delta subunit: EQM06_07030; pyruvate ferredoxin oxidoreductase gamma subunit: EQM06_07035; anaerobic carbon-monoxide dehydrogenase catalytic subunit: cooS (EQM06_02755).
